IMP biosynthesis via de novo pathway in Allofrancisella frigidaquae

Class: Purine metabolism. Proteins placed by automatic annotation (unreviewed entries).

Sub-pathway: IMP from 5-formamido-1-(5-phospho-D-ribosyl)imidazole-4-carboxamide
Step 1 of 1: IMP cyclohydrolase (EC 3.5.4.10); phosphoribosylaminoimidazolecarboxamide formyltransferase (EC 2.1.2.3). Genes: purH (E3E15_07150, A0A6M3HV26)
  IMP + H2O = 5-formamido-1-(5-phospho-D-ribosyl)imidazole-4-carboxamide [RHEA:18445]
  (6R)-10-formyltetrahydrofolate + 5-amino-1-(5-phospho-beta-D-ribosyl)imidazole-4-carboxamide = 5-formamido-1-(5-phospho-D-ribosyl)imidazole-4-carboxamide + (6S)-5,6,7,8-tetrahydrofolate [RHEA:22192]

Sub-pathway: N(1)-(5-phospho-D-ribosyl)glycinamide from 5-phospho-alpha-D-ribose 1-diphosphate
Step 1 of 2: amidophosphoribosyltransferase (EC 2.4.2.14). Genes: purF (E3E15_00545, A0A6M3HRN7)
  5-phospho-beta-D-ribosylamine + L-glutamate + diphosphate = 5-phospho-alpha-D-ribose 1-diphosphate + L-glutamine + H2O [RHEA:14905]

Sub-pathway: N(2)-formyl-N(1)-(5-phospho-D-ribosyl)glycinamide from N(1)-(5-phospho-D-ribosyl)glycinamide (10-formyl THF route)
Step 1 of 1: phosphoribosylglycinamide formyltransferase 1 (EC 2.1.2.2). Genes: purN (E3E15_05385, A0A6M3HU99)
  N(1)-(5-phospho-beta-D-ribosyl)glycinamide + (6R)-10-formyltetrahydrofolate = N(2)-formyl-N(1)-(5-phospho-beta-D-ribosyl)glycinamide + (6S)-5,6,7,8-tetrahydrofolate + H(+) [RHEA:15053]

Sub-pathway: 5-amino-1-(5-phospho-D-ribosyl)imidazole from N(2)-formyl-N(1)-(5-phospho-D-ribosyl)glycinamide
Step 1 of 2: phosphoribosylformylglycinamidine synthase (EC 6.3.5.3). Genes: purL (E3E15_00550, A0A6M3HRY5)
  N(2)-formyl-N(1)-(5-phospho-beta-D-ribosyl)glycinamide + L-glutamine + ATP + H2O = 2-formamido-N(1)-(5-O-phospho-beta-D-ribosyl)acetamidine + L-glutamate + ADP + phosphate + H(+) [RHEA:17129]
Step 2 of 2: phosphoribosylformylglycinamidine cyclo-ligase (EC 6.3.3.1). Genes: purM (E3E15_05395, A0A6M3HUN2)
  2-formamido-N(1)-(5-O-phospho-beta-D-ribosyl)acetamidine + ATP = 5-amino-1-(5-phospho-beta-D-ribosyl)imidazole + ADP + phosphate + H(+) [RHEA:23032]

Sub-pathway: 5-amino-1-(5-phospho-D-ribosyl)imidazole-4-carboxylate from 5-amino-1-(5-phospho-D-ribosyl)imidazole (N5-CAIR route)
Step 1 of 2: 5-(carboxyamino)imidazole ribonucleotide synthase (EC 6.3.4.18). Genes: purK (E3E15_05375, A0A6M3HU83)
  5-amino-1-(5-phospho-beta-D-ribosyl)imidazole + hydrogencarbonate + ATP = 5-carboxyamino-1-(5-phospho-D-ribosyl)imidazole + ADP + phosphate + 2 H(+) [RHEA:19317]
Step 2 of 2: 5-(carboxyamino)imidazole ribonucleotide mutase (EC 5.4.99.18). Genes: purE (E3E15_05380, A0A6M3HUA2)
  5-carboxyamino-1-(5-phospho-D-ribosyl)imidazole + H(+) = 5-amino-1-(5-phospho-D-ribosyl)imidazole-4-carboxylate [RHEA:13193]

Sub-pathway: 5-amino-1-(5-phospho-D-ribosyl)imidazole-4-carboxamide from 5-amino-1-(5-phospho-D-ribosyl)imidazole-4-carboxylate
Step 1 of 2: phosphoribosylaminoimidazolesuccinocarboxamide synthase (EC 6.3.2.6); phosphoribosylamine--glycine ligase (EC 6.3.4.13). Genes: purD (E3E15_05390, A0A6M3HYS2)
  5-amino-1-(5-phospho-D-ribosyl)imidazole-4-carboxylate + L-aspartate + ATP = (2S)-2-[5-amino-1-(5-phospho-beta-D-ribosyl)imidazole-4-carboxamido]succinate + ADP + phosphate + 2 H(+) [RHEA:22628]
  5-phospho-beta-D-ribosylamine + glycine + ATP = N(1)-(5-phospho-beta-D-ribosyl)glycinamide + ADP + phosphate + H(+) [RHEA:17453]
Step 2 of 2: adenylosuccinate lyase (EC 4.3.2.2). Genes: E3E15_00565 (A0A6M3HRS1)
  N(6)-(1,2-dicarboxyethyl)-AMP = fumarate + AMP [RHEA:16853]
  (2S)-2-[5-amino-1-(5-phospho-beta-D-ribosyl)imidazole-4-carboxamido]succinate = 5-amino-1-(5-phospho-beta-D-ribosyl)imidazole-4-carboxamide + fumarate [RHEA:23920]
